A KEGG organism pathway
Organism: Chlamydia pecorum PV3056/3 (Prokaryotes > Bacteria > Chlamydiota > Chlamydia)
The steps and any description are KEGG's general ones. This genome's genes are matched to them by orthology.

Reaction sequence 1 (genes listed for only part of it)
1) GTP => 2,5-Diamino-6-(5-phospho-D-ribosylamino)pyrimidin-4(3H)-one. GTP + 4 H2O <=> Formate + 2,5-Diamino-6-(5-phospho-D-ribosylamino)pyrimidin-4(3H)-one + 2 Orthophosphate (R00425, EC 3.5.4.25). Catalysed by 3,4-dihydroxy 2-butanone 4-phosphate synthase / GTP cyclohydrolase II: ribA_ribB (CPE1_0853).
2) 2,5-Diamino-6-(5-phospho-D-ribosylamino)pyrimidin-4(3H)-one => 5-Amino-6-(5'-phosphoribosylamino)uracil. 2,5-Diamino-6-(5-phospho-D-ribosylamino)pyrimidin-4(3H)-one + H2O <=> 5-Amino-6-(5'-phosphoribosylamino)uracil + Ammonia (R03459, EC 3.5.4.26). Catalysed by diaminohydroxyphosphoribosylaminopyrimidine deaminase / 5-amino-6-(5-phosphoribosylamino)uracil reductase: ribD (CPE1_0854).
3) 5-Amino-6-(5'-phosphoribosylamino)uracil => 5-Amino-6-(5'-phospho-D-ribitylamino)uracil. 5-Amino-6-(5'-phospho-D-ribitylamino)uracil + NADP+ <=> 5-Amino-6-(5'-phosphoribosylamino)uracil + NADPH + H+ (R03458, EC 1.1.1.193). Catalysed by diaminohydroxyphosphoribosylaminopyrimidine deaminase / 5-amino-6-(5-phosphoribosylamino)uracil reductase: ribD.
4) 5-Amino-6-(5'-phospho-D-ribitylamino)uracil => 5-Amino-6-(1-D-ribitylamino)uracil. Reaction R07280. No gene is listed for this step.
5) New starting compound: D-Ribulose 5-phosphate => L-3,4-Dihydroxybutan-2-one 4-phosphate. D-Ribulose 5-phosphate <=> L-3,4-Dihydroxybutan-2-one 4-phosphate + Formate (R07281, EC 4.1.99.12). Catalysed by 3,4-dihydroxy 2-butanone 4-phosphate synthase / GTP cyclohydrolase II: ribA_ribB.
6) 5-Amino-6-(1-D-ribitylamino)uracil + L-3,4-Dihydroxybutan-2-one 4-phosphate => 6,7-Dimethyl-8-(D-ribityl)lumazine. 5-Amino-6-(1-D-ribitylamino)uracil + L-3,4-Dihydroxybutan-2-one 4-phosphate <=> 6,7-Dimethyl-8-(D-ribityl)lumazine + 2 H2O + Orthophosphate (R04457, EC 2.5.1.78). Catalysed by 6,7-dimethyl-8-ribityllumazine synthase: ribH (CPE1_0852).
7) 6,7-Dimethyl-8-(D-ribityl)lumazine => Riboflavin. 2 6,7-Dimethyl-8-(D-ribityl)lumazine <=> Riboflavin + 5-Amino-6-(1-D-ribitylamino)uracil (R00066, EC 2.5.1.9). Catalysed by riboflavin synthase: ribE (CPE1_0218).
8) Riboflavin => FMN. ATP + Riboflavin <=> ADP + FMN (R00549, EC 2.7.1.26). Catalysed by riboflavin kinase / FMN adenylyltransferase: ribF (CPE1_0447).
9) FMN => FAD. ATP + FMN <=> Diphosphate + FAD (R00161, EC 2.7.7.2). Catalysed by riboflavin kinase / FMN adenylyltransferase: ribF.

Further reactions
  Dimethylallyl phosphate + Reduced FMN => Prenylated FMNH2. Dimethylallyl phosphate + Reduced FMN <=> Prenylated FMNH2 + Orthophosphate (R11225, EC 2.5.1.129). Catalysed by flavin prenyltransferase: CPE1_0502.

Compounds on the reference map, across all species
FAD; GTP; FMN; D-Ribulose 5-phosphate; Dimethylallyl diphosphate; Riboflavin; Ribitol; Reduced riboflavin; 5-Amino-6-(5'-phosphoribosylamino)uracil; 2,5-Diamino-6-(5-phospho-D-ribosylamino)pyrimidin-4(3H)-one; FADH2; Prenol; Lumichrome; Reduced FMN; Dimethylbenzimidazole; 6,7-Dimethyl-8-(D-ribityl)lumazine; 5-Amino-6-(5'-phospho-D-ribitylamino)uracil; 5-Amino-6-(1-D-ribitylamino)uracil; 7-Hydroxy-6-methyl-8-ribityllumazine; L-3,4-Dihydroxybutan-2-one 4-phosphate; 2-Amino-5-formylamino-6-(5-phospho-D-ribosylamino)pyrimidin-4(3H)-one; 2,5-Diamino-6-(5-phospho-D-ribitylamino)pyrimidin-4(3H)-one; Dimethylallyl phosphate; Prenylated FMNH2

This pathway is Riboflavin metabolism - Chlamydia pecorum PV3056/3.
KEGG pathway cpeo00740
Class: Metabolism > Metabolism of cofactors and vitamins

Related pathways
  Pentose phosphate pathway; Purine metabolism; Porphyrin metabolism; Terpenoid backbone biosynthesis
